One subsystem of EMBL GEMs Mycoplasma orale ATCC 23714, a genome-scale metabolic model of Mycoplasma orale ATCC 23714: 12 reactions and 11 genes.
The model file names no subsystems; reactions are grouped by the subsystem or pathway that their identifiers have in BiGG, VMH, KEGG or MetaCyc, so a group may be only a fragment of its pathway.

reaction | equation | compartment | EC | gene rule | PMID
Enolase | D-Glycerate 2-phosphate <-> H2O + Phosphoenolpyruvate | cytosol | 4.2.1.11 | WP_022936242.1 | -
Pyruvate kinase | ADP + H+ + Phosphoenolpyruvate -> ATP + Pyruvate | cytosol | 2.7.1.40 | WP_027120302.1 | -
L-lactate dehydrogenase | L-Lactate + NAD+ <-> H+ + NADH + Pyruvate | cytosol | 1.1.1.27 | WP_022935837.1 | -
Fructose-bisphosphate aldolase | D-Fructose 1,6-bisphosphate <-> Dihydroxyacetone phosphate + Glyceraldehyde 3-phosphate | cytosol | 4.1.2.13 | WP_022936022.1 | -
Triose-phosphate isomerase | Dihydroxyacetone phosphate <-> Glyceraldehyde 3-phosphate | cytosol | 5.3.1.1 | WP_022935748.1 or WP_022936210.1 | -
Glyceraldehyde-3-phosphate dehydrogenase | Glyceraldehyde 3-phosphate + NAD+ + Phosphate <-> 3-Phospho-D-glyceroyl phosphate + H+ + NADH | cytosol | 1.2.1.59 | WP_022936034.1 | -
Phosphoglycerate kinase | 3-Phospho-D-glycerate + ATP <-> 3-Phospho-D-glyceroyl phosphate + ADP | cytosol | 2.7.2.3 | WP_022935748.1 | -
Glucose-1-phosphatase | D-Glucose 1-phosphate + H2O -> D-Glucose + Phosphate | cytosol | 3.1.3.10 | - | -
Hexokinase (D-glucose:ATP) | ATP + D-Glucose -> ADP + D-Glucose 6-phosphate + H+ | cytosol | 2.7.1.2 | - | -
Glucose-6-phosphate phosphatase | D-Glucose 6-phosphate + H2O -> D-Glucose + Phosphate | cytosol | 3.1.3.9 | WP_022935744.1 or WP_022936024.1 | -
Glucose-6-phosphate isomerase | D-Glucose 6-phosphate <-> D-Fructose 6-phosphate | cytosol | 5.3.1.9 | WP_022935836.1 | -
Phosphoglycerate mutase | D-Glycerate 2-phosphate <-> 3-Phospho-D-glycerate | cytosol | 5.4.2.12 | WP_022935766.1 | -

Genes: WP_022936242.1, WP_022936022.1, WP_022935744.1, WP_022936024.1, WP_022936034.1, WP_022935837.1, WP_022935836.1, WP_022935748.1, WP_022935766.1, WP_027120302.1, WP_022936210.1

Subsystem: Glycolysis / Gluconeogenesis